Organism: Utricularia gibba
Source: MapMan bin assignment (PLAZA 5.0)

Genes assigned to this bin (1):
- unitig_37.g12512

MapMan bin: Amino acid metabolism > degradation > arginine > urease accessory protein activities > urease accessory protein (ureF)
Identifier: 4.2.1.3.2
Parent bin: Amino acid metabolism > degradation > arginine > urease accessory protein activities
